Pyridoxal 5'-phosphate salvage in Marinobacter nauticus

Class: Cofactor metabolism. Proteins placed by automatic annotation (unreviewed entries).

Sub-pathway: pyridoxal 5'-phosphate from pyridoxine 5'-phosphate
Step 1 of 1: pyridoxal 5'-phosphate synthase (EC 1.4.3.5). Genes: pdxH (BEE62_00005, A0A1M2UTJ3)
  pyridoxine 5'-phosphate + O2 = pyridoxal 5'-phosphate + H2O2 [RHEA:15149]
  pyridoxamine 5'-phosphate + O2 + H2O = pyridoxal 5'-phosphate + H2O2 + NH4(+) [RHEA:15817]
